Pyrroloquinoline quinone biosynthesis in Meridianimarinicoccus aquatilis

Class: Cofactor biosynthesis. Proteins placed by automatic annotation (unreviewed entries).

Member: pyrroloquinoline-quinone synthase (EC 1.3.3.11). Genes: pqqC (E2L05_05635, A0A4R6B4V9)
  6-(2-amino-2-carboxyethyl)-7,8-dioxo-1,2,3,4,7,8-hexahydroquinoline-2,4-dicarboxylate + 3 O2 = pyrroloquinoline quinone + 2 H2O2 + 2 H2O + H(+) [RHEA:10692]
Member: PqqA peptide cyclase (EC 1.21.98.4). Genes: pqqE (E2L05_05625, A0A4R6B1L3)
  [PQQ precursor protein] + S-adenosyl-L-methionine = E-Y cross-linked-[PQQ precursor protein] + 5'-deoxyadenosine + L-methionine + H(+) [RHEA:56836]
Other members. Genes: pqqB (E2L05_05640, A0A4R6B178), pqqD (E2L05_05630, A0A4R6B2J0), pqqA (E2L05_05645, A0A4R6B4K9)
